# Naphthalene degradation - Psychrosphaera ytuae
KEGG pathway psym00626
Organism: Psychrosphaera ytuae (Prokaryotes > Bacteria > other Gammaproteobacteria > Psychrosphaera)
Genes are placed on KEGG's reference pathway by orthology. The organism may not use every step.
Class: Metabolism > Xenobiotics biodegradation and metabolism

Reactions
  1-Hydroxymethylnaphthalene => 1-Naphthaldehyde. 1-Hydroxymethylnaphthalene + NAD+ <=> 1-Naphthaldehyde + NADH + H+ (R06917, EC 1.1.1.1). Catalysed by S-(hydroxymethyl)glutathione dehydrogenase / alcohol dehydrogenase: J1N51_12745.
  (2-Naphthyl)methanol => 2-Naphthaldehyde. (2-Naphthyl)methanol + NAD+ <=> 2-Naphthaldehyde + NADH + H+ (R06927, EC 1.1.1.1). Catalysed by S-(hydroxymethyl)glutathione dehydrogenase / alcohol dehydrogenase: J1N51_12745.
